Organism: Chlamydomonas reinhardtii
Source: MapMan bin assignment (MapMan 3, JGI v5.5)

Genes assigned to this bin (3):
- CHLRE_09g403800v5 (uncharacterized protein)
- CHLRE_03g145127v5 (uncharacterized protein)
- CHLRE_11g476050v5 (uncharacterized protein)

MapMan bin: cell > motility > eukaryotes > axonemal dyneins > inner arm > monomeric species;cell > motility > eukaryotes > axonemal dyneins > outer arm
Parent bin: cell > motility > eukaryotes > axonemal dyneins > inner arm > monomeric species;cell > motility > eukaryotes > axonemal dyneins
